AMP biosynthesis via de novo pathway in Lactobacillus delbrueckii subsp. bulgaricus ATCC 11842 = JCM 1002

Class: Purine metabolism. Proteins placed by automatic annotation (unreviewed entries).

Sub-pathway: AMP from IMP
Step 2 of 2: adenylosuccinate lyase (EC 4.3.2.2). Genes: purB (Ldb1444, Q1G9F4)
  (2S)-2-[5-amino-1-(5-phospho-beta-D-ribosyl)imidazole-4-carboxamido]succinate = 5-amino-1-(5-phospho-beta-D-ribosyl)imidazole-4-carboxamide + fumarate [RHEA:23920]
  N(6)-(1,2-dicarboxyethyl)-AMP = fumarate + AMP [RHEA:16853]
